Protein biosynthesis > organelle machinery > plastidial ribosome > plastidial ribosome-associated proteins > ribosome biogenesis GTPase (RgbA)
Petunia axillaris, MapMan bin assignment (PLAZA 5.0)

Identifier: 17.7.2.3.7
Parent bin: Protein biosynthesis > organelle machinery > plastidial ribosome > plastidial ribosome-associated proteins

Genes assigned to this bin (1):
- Peaxi162Scf00783g00325
